Vesicle trafficking > endocytic trafficking > ESCRT-mediated sorting > ESCRT-III complex > associated component VPS60
Phyllostachys edulis, MapMan bin assignment (PLAZA 5.0)

Identifier: 22.4.1.3.6
Parent bin: Vesicle trafficking > endocytic trafficking > ESCRT-mediated sorting > ESCRT-III complex

Genes assigned to this bin (3):
- PH02Gene27574
- PH02Gene07416
- PH02Gene25729
